Betaine biosynthesis via choline pathway in Novosphingobium sediminis

Class: Amine and polyamine biosynthesis. Proteins placed by automatic annotation (unreviewed entries).

Sub-pathway: betaine aldehyde from choline (cytochrome c reductase route)
Step 1 of 1: choline dehydrogenase (EC 1.1.99.1). Genes: betA (NSE01_03760, A0A512AFS9)
  choline + A = betaine aldehyde + AH2 [RHEA:17433]
